Phenylalanine, tyrosine and tryptophan biosynthesis - Herbinix luporum
KEGG pathway hsd00400
Organism: Herbinix luporum (Prokaryotes > Bacteria > Clostridia > Herbinix)
Derived from the reference map by orthology, which does not show that the pathway is active here.
Class: Metabolism > Amino acid metabolism

Tryptophan biosynthesis, chorismate => tryptophan (module M00023, complete in this genome):
Step 1: Chorismate => Anthranilate. Chorismate + Ammonia <=> Anthranilate + Pyruvate + H2O (R00985, EC 4.1.3.27). Catalysed by anthranilate synthase component I: trpE (SD1D_1611); anthranilate synthase component II: SD1D_1610. Alternatively: Chorismate + L-Glutamine <=> Anthranilate + Pyruvate + L-Glutamate (R00986, EC 4.1.3.27). Catalysed by anthranilate synthase component I: trpE; anthranilate synthase component II: SD1D_1610.
Step 2: Anthranilate <=> N-(5-Phospho-D-ribosyl)anthranilate. N-(5-Phospho-D-ribosyl)anthranilate + Diphosphate <=> Anthranilate + 5-Phospho-alpha-D-ribose 1-diphosphate (R01073, EC 2.4.2.18). Catalysed by anthranilate phosphoribosyltransferase: trpD (SD1D_1609).
Step 3: N-(5-Phospho-D-ribosyl)anthranilate <=> 1-(2-Carboxyphenylamino)-1-deoxy-D-ribulose 5-phosphate (R03509, EC 5.3.1.24). Catalysed by phosphoribosylanthranilate isomerase: SD1D_1607.
Step 4: 1-(2-Carboxyphenylamino)-1-deoxy-D-ribulose 5-phosphate <=> Indoleglycerol phosphate. 1-(2-Carboxyphenylamino)-1-deoxy-D-ribulose 5-phosphate <=> Indoleglycerol phosphate + CO2 + H2O (R03508, EC 4.1.1.48). Catalysed by indole-3-glycerol phosphate synthase: trpC (SD1D_1608).
Step 5: Indoleglycerol phosphate <=> L-Tryptophan. L-Serine + Indoleglycerol phosphate <=> L-Tryptophan + D-Glyceraldehyde 3-phosphate + H2O (R02722, EC 4.2.1.20). Catalysed by tryptophan synthase alpha chain: trpA (SD1D_1605); tryptophan synthase beta chain: trpB (SD1D_1606); tryptophan synthase beta chain: trpB2 (SD1D_2210).

Shikimate pathway, phosphoenolpyruvate + erythrose-4P => chorismate (module M00022, partly present):
Step 1: Phosphoenolpyruvate + D-Erythrose 4-phosphate => 2-Dehydro-3-deoxy-D-arabino-heptonate 7-phosphate. Phosphoenolpyruvate + D-Erythrose 4-phosphate + H2O <=> 2-Dehydro-3-deoxy-D-arabino-heptonate 7-phosphate + Orthophosphate (R01826, EC 2.5.1.54). Catalysed by 3-deoxy-7-phosphoheptulonate synthase: SD1D_1078; 3-deoxy-7-phosphoheptulonate synthase: aroF (SD1D_0631).
Step 2: 2-Dehydro-3-deoxy-D-arabino-heptonate 7-phosphate => 3-Dehydroquinate. 2-Dehydro-3-deoxy-D-arabino-heptonate 7-phosphate <=> 3-Dehydroquinate + Orthophosphate (R03083, EC 4.2.3.4). Catalysed by 3-dehydroquinate synthase: SD1D_1159.
Step 3: 3-Dehydroquinate <=> 3-Dehydroshikimate. 3-Dehydroquinate <=> 3-Dehydroshikimate + H2O (R03084, EC 4.2.1.10). Catalysed by 3-dehydroquinate dehydratase II: aroQ (SD1D_1741).
Step 4: 3-Dehydroshikimate <=> Shikimate. Reaction R02413. No gene is listed for this step.
Step 5: Shikimate => Shikimate 3-phosphate. ATP + Shikimate <=> ADP + Shikimate 3-phosphate (R02412, EC 2.7.1.71). Catalysed by shikimate kinase: SD1D_1742, SD1D_2080.
Step 6: Shikimate 3-phosphate <=> 5-O-(1-Carboxyvinyl)-3-phosphoshikimate. Phosphoenolpyruvate + Shikimate 3-phosphate <=> Orthophosphate + 5-O-(1-Carboxyvinyl)-3-phosphoshikimate (R03460, EC 2.5.1.19). Catalysed by 3-phosphoshikimate 1-carboxyvinyltransferase: aroA (SD1D_0629).
Step 7: 5-O-(1-Carboxyvinyl)-3-phosphoshikimate => Chorismate. 5-O-(1-Carboxyvinyl)-3-phosphoshikimate <=> Chorismate + Orthophosphate (R01714, EC 4.2.3.5). Catalysed by chorismate synthase: aroC (SD1D_0714).

Phenylalanine biosynthesis, chorismate => phenylpyruvate => phenylalanine (module M00024, partly present):
Step 1: Chorismate <=> Prephenate (R01715, EC 5.4.99.5). Catalysed by chorismate mutase: SD1D_2183; chorismate mutase / prephenate dehydratase: SD1D_1587.
Step 2: Prephenate => Phenylpyruvate. Prephenate <=> Phenylpyruvate + H2O + CO2 (R01373, EC 4.2.1.51). Catalysed by chorismate mutase / prephenate dehydratase: SD1D_1587.
Step 3: Phenylpyruvate <=> L-Phenylalanine. L-Phenylalanine + 2-Oxoglutarate <=> Phenylpyruvate + L-Glutamate (R00694, EC 2.6.1.1, 2.6.1.9). Catalysed by aspartate aminotransferase: SD1D_1073; histidinol-phosphate aminotransferase: hisC (SD1D_2028); aspartate aminotransferase: SD1D_2029.

Tyrosine biosynthesis, chorismate => HPP => tyrosine (module M00025, partly present):
Step 1: Chorismate <=> Prephenate. Reaction R01715 (SD1D_2183, SD1D_1587), as in step 1 of module M00024.
Step 2: Prephenate <=> 3-(4-Hydroxyphenyl)pyruvate. Prephenate + NAD+ <=> 3-(4-Hydroxyphenyl)pyruvate + CO2 + NADH + H+ (R01728, EC 1.3.1.12). Catalysed by prephenate dehydrogenase: SD1D_0630.
Step 3: 3-(4-Hydroxyphenyl)pyruvate <=> L-Tyrosine. L-Tyrosine + 2-Oxoglutarate <=> 3-(4-Hydroxyphenyl)pyruvate + L-Glutamate (R00734, EC 2.6.1.1, 2.6.1.9). Catalysed by aspartate aminotransferase: SD1D_1073; histidinol-phosphate aminotransferase: hisC; aspartate aminotransferase: SD1D_2029.

Further reactions:
  L-Arogenate => L-Phenylalanine. L-Arogenate <=> L-Phenylalanine + H2O + CO2 (R00691, EC 4.2.1.51). Catalysed by chorismate mutase / prephenate dehydratase: SD1D_1587.
  Indoleglycerol phosphate <=> Indole. Indoleglycerol phosphate <=> Indole + D-Glyceraldehyde 3-phosphate (R02340, EC 4.2.1.20). Catalysed by tryptophan synthase alpha chain: trpA; tryptophan synthase beta chain: trpB; tryptophan synthase beta chain: trpB2.
  Indole => L-Tryptophan. L-Serine + Indole <=> L-Tryptophan + H2O (R00674, EC 4.2.1.20). Catalysed by tryptophan synthase alpha chain: trpA; tryptophan synthase beta chain: trpB; tryptophan synthase beta chain: trpB2.

Modules complete in this genome:
  Tryptophan biosynthesis, chorismate => tryptophan (M00023)
